Menaquinone biosynthesis in Candidatus Thiodiazotropha endoloripes

Class: Quinol/quinone metabolism. Proteins placed by automatic annotation (unreviewed entries).

Sub-pathway: menaquinol from 1,4-dihydroxy-2-naphthoate
Step 2 of 2: demethylmenaquinone methyltransferase (EC 2.1.1.163); 2-methoxy-6-polyprenyl-1,4-benzoquinol methylase (EC 2.1.1.201). Genes: ubiE (A3196_04550, A0A1E2UUP9)
  a 2-demethylmenaquinol + S-adenosyl-L-methionine = a menaquinol + S-adenosyl-L-homocysteine + H(+) [RHEA:42640]
  a 2-methoxy-6-(all-trans-polyprenyl)benzene-1,4-diol + S-adenosyl-L-methionine = a 5-methoxy-2-methyl-3-(all-trans-polyprenyl)benzene-1,4-diol + S-adenosyl-L-homocysteine + H(+) [RHEA:28286]

Not placed at a step:
Other members. Genes: A3196_13050 (A0A1E2UT26)
